L-proline degradation into L-glutamate in Hymenobacter persicinus

Class: Amino-acid degradation. Proteins placed by automatic annotation (unreviewed entries).

Sub-pathway: L-glutamate from L-proline
Step 2 of 2: L-glutamate gamma-semialdehyde dehydrogenase (EC 1.2.1.88). Genes: pruA (EWM57_07700, A0A4Q5LCI7)
  L-glutamate 5-semialdehyde + NAD(+) + H2O = L-glutamate + NADH + 2 H(+) [RHEA:30235]
